Pyrroloquinoline quinone biosynthesis in Verminephrobacter eiseniae EF01-2

Class: Cofactor biosynthesis. Proteins placed by automatic annotation (unreviewed entries).

Member: pyrroloquinoline-quinone synthase (EC 1.3.3.11). Genes: pqqC (Veis_4036, A1WQ34)
  6-(2-amino-2-carboxyethyl)-7,8-dioxo-1,2,3,4,7,8-hexahydroquinoline-2,4-dicarboxylate + 3 O2 = pyrroloquinoline quinone + 2 H2O2 + 2 H2O + H(+) [RHEA:10692]
Member: PqqA peptide cyclase (EC 1.21.98.4). Genes: pqqE (Veis_4038, A1WQ36)
  [PQQ precursor protein] + S-adenosyl-L-methionine = E-Y cross-linked-[PQQ precursor protein] + 5'-deoxyadenosine + L-methionine + H(+) [RHEA:56836]
Other members. Genes: pqqB (Veis_4035, A1WQ33), Veis_4037 (A1WQ35)
